Carbohydrate-active enzymes of one genome, by CAZy family (locus or protein name [GenBank protein]).
Glycoside Hydrolases (GH) in 38 proteins; GlycosylTransferases (GT) in 47 proteins; Polysaccharide Lyases (PL) in 3 proteins; Carbohydrate Esterases (CE) in 4 proteins; Auxiliary Activitys (AA) in 1 proteins; Carbohydrate-Binding Modules (CBM) in 13 proteins

GH3
  PA11803_03222 [AOX40668.1]
  PA11803_00815 [AOX38951.1]
GH13
  PA11803_04465 (TreS) [AOX40230.1]
  PA11803_04464 (GlgE) [AOX40231.1]
  PA11803_04475 (TreY) [AOX40220.1]
GH17+GT2
  PA11803_02357 [AOX41248.1]
GH18+CBM12
  PA11803_04202 (ChiA) [AOX39925.1]
GH19
  PA11803_02999 [AOX37403.1]
  PA11803_05803 [AOX41574.1]
  PA11803_01067 [AOX39202.1]
  PA11803_06370 [AOX37615.1]
GH23
  PA11803_00062 (MltF) [AOX38201.1]
  PA11803_00959 [AOX39095.1]
  PA11803_00800 [AOX38936.1]
  PA11803_05632 [AOX42358.1]
GH23+CBM50+CBM50+CBM50
  PA11803_03130 [AOX40576.1]
GH24
  PA11803_02519 [AOX41410.1]
GH37
  PA11803_04086 (TreA) [AOX39809.1]
GH39
  PA11803_05753 [AOX40094.1]
GH50
  PA11803_02479 (fragment) [AOX41370.1]
  PA11803_02480 (fragment) [AOX41371.1]
GH73
  PA11803_02439 [AOX41330.1]
GH77
  PA11803_04476 [AOX40219.1]
GH102
  PA11803_02297 [AOX41188.1]
GH103
  PA11803_03624 (MltB) [AOX42123.1]
  PA11803_04928 (MltB) [AOX37836.1]
  PA11803_02349 [AOX41240.1]
  PA11803_04920 [AOX37844.1]
GH166+CE21
  PA11803_00757 [AOX38892.1]
GH186
  PA11803_01739 (OpgG) [AOX42825.1]
GHnc
  PA11803_05760 [AOX40101.1]
  PA11803_05251 [AOX39542.1]
  PA11803_03804 [AOX41840.1]
  PA11803_00858 [AOX38994.1]
  PA11803_04927 [AOX37837.1]
GT1
  PA11803_00331 [AOX38470.1]
GT2
  PA11803_01661 [AOX42747.1]
  PA11803_01738 (OpgH) [AOX42824.1]
  PA11803_07069 [AOX41018.1]
  PA11803_02515 [AOX41406.1]
  PA11803_02433 [AOX41324.1]
  PA11803_00277 (ArnC) [AOX38416.1]
  PA11803_07096 (Alg8) [AOX38428.1]
  PA11803_02392 [AOX41283.1]
  PA11803_01477 [AOX42563.1]
  PA11803_05757 [AOX40098.1]
  PA11803_05422 (MigA) [AOX41918.1]
GT4
  PA11803_04985 [AOX43213.1]
  PA11803_05751 [AOX40092.1]
  PA11803_04983 (WbpZ) [AOX43211.1]
  PA11803_07067 [AOX41023.1]
  PA11803_03760 [AOX41987.1]
  PA11803_04992 [AOX43220.1]
  PA11803_03949 [AOX41695.1]
  PA11803_05754 (PslF) [AOX40095.1]
  PA11803_07019 (WbpH) [AOX38809.1]
  PA11803_07068 [AOX41019.1]
  PA11803_04991 [AOX43219.1]
  PA11803_00600 [AOX38738.1]
  PA11803_04984 [AOX43212.1]
  PA11803_07020 (WbpJ) [AOX38811.1]
  PA11803_00762 [AOX38897.1]
  PA11803_01671 [AOX42757.1]
  PA11803_05752 [AOX40093.1]
  PA11803_07091 [AOX41017.1]
  PA11803_01665 [AOX42751.1]
GT5
  PA11803_04478 (GlgA) [AOX40217.1]
GT9
  PA11803_01673 [AOX42759.1]
  PA11803_01672 [AOX42758.1]
GT19
  PA11803_00186 [AOX38325.1]
GT28
  PA11803_03656 (MurG) [AOX42091.1]
GT30
  PA11803_01649 [AOX42735.1]
GT35
  PA11803_04457 (GlgP) [AOX40238.1]
GT51
  PA11803_02738 (MtgA) [AOX37145.1]
  PA11803_01353 [AOX42439.1]
  PA11803_01706 [AOX42792.1]
GT83
  PA11803_00274 [AOX38413.1]
GT119
  PA11803_03655 (FtsW) [AOX42092.1]
  PA11803_04929 [AOX37835.1]
GT121
  PA11803_01660 [AOX42746.1]
GT133
  PA11803_07017 (WzY) [AOX38804.1]
PL5
  PA11803_00283 (AlgL) [AOX38422.1]
PL7
  PA11803_02353 [AOX41244.1]
  PA11803_03161 [AOX40607.1]
CE4
  PA11803_03435 [AOX40881.1]
CE9
  PA11803_00068 (NagA) [AOX38207.1]
CE11
  PA11803_03662 (LpxC) [AOX42085.1]
AA10+CBM73
  PA11803_03959 [AOX41685.1]
CBM48+GH13
  PA11803_04466 [AOX40229.1]
  PA11803_04477 [AOX40218.1]
  PA11803_04473 (GlgX) [AOX40222.1]
CBM50
  PA11803_06486 [AOX38345.1]
  PA11803_01850 [AOX42936.1]
  PA11803_06154 [AOX36785.1]
  PA11803_01607 [AOX42693.1]
  PA11803_01584 [AOX42670.1]
CBMnc+CBM22
  PA11803_01088 [AOX39222.1]

The entry described above is Pseudomonas aeruginosa PA11803.